Viral life cycle - HIV-1 - Entamoeba invadens
KEGG pathway eiv03250
Organism: Entamoeba invadens (Eukaryotes > Protists > Amoebozoa > Entamoeba)
Derived from the reference map by orthology, which does not show that the pathway is active here.
Class: Genetic Information Processing > Information processing in viruses

Genes:
* EIN_186100: sam/hd domain protein, putative [K22544; EC 3.1.5.-]
* EIN_430520: sam/hd domain protein, putative [K22544; EC 3.1.5.-]
* EIN_327880: protein dodo, putative [K09578; EC 5.2.1.8]
* EIN_170850: hypothetical protein [K15436]
* EIN_525570: transportin-3, putative [K15436]
* EIN_424220: histone acetyltransferase gcn5, putative [K06062; EC 2.3.1.48]
* EIN_381250: transcription elongation factor SPT4, putative [K15171]
* EIN_131240: transcription elongation factor SPT5, putative [K15172]
* EIN_026930: GTP-binding nuclear protein ran-1, putative [K07936]
* EIN_381590: GTP-binding nuclear protein Ran, putative [K07936]
* EIN_020690: hypothetical protein [K12183]
* EIN_087240: hypothetical protein [K12183]
* EIN_250190: vacuolar-sorting protein SNF7, putative [K12194]
* EIN_222530: hypothetical protein [K12200]
* EIN_285920: pH-response regulator protein palA/RIM20, putative [K12200]
* EIN_405560: programmed cell death 6-interacting protein, putative [K12200]
* EIN_079070: vacuolar protein sorting-associating protein 4A, putative [K12196]
